Organism: Ktedonobacter racemifer DSM 44963. Proteins placed by automatic annotation (unreviewed entries).

Member: 6-carboxytetrahydropterin synthase (EC 4.1.2.50). Genes: Krac_12260 (D6TG00), Krac_10788 (D6TII7), Krac_2797 (D6TZN3)
  7,8-dihydroneopterin 3'-triphosphate + H2O = 6-carboxy-5,6,7,8-tetrahydropterin + triphosphate + acetaldehyde + 2 H(+) [RHEA:27966]
Member: 7-carboxy-7-deazaguanine synthase (EC 4.3.99.3). Genes: queE (Krac_2795, D6TZN1)
  6-carboxy-5,6,7,8-tetrahydropterin + H(+) = 7-carboxy-7-carbaguanine + NH4(+) [RHEA:27974]
Member: 7-cyano-7-deazaguanine synthase (EC 6.3.4.20). Genes: queC (Krac_2798, D6TZN4)
  7-carboxy-7-carbaguanine + NH4(+) + 2 ATP = 7-cyano-7-carbaguanine + 2 AMP + 2 diphosphate + 2 H(+) [RHEA:27982]

Pathway: 7-cyano-7-deazaguanine biosynthesis (purine metabolism) in Ktedonobacter racemifer DSM 44963.
